RNA biosynthesis > DNA-dependent RNA polymerase (Pol) complexes > Pol I catalytic components > subunit 2
Prasinoderma coloniale, MapMan bin assignment (PLAZA 5.0)

Identifier: 15.1.1.2
Parent bin: RNA biosynthesis > DNA-dependent RNA polymerase (Pol) complexes > Pol I catalytic components

Genes assigned to this bin (1):
- PRCOL_00002321
